L-phenylalanine biosynthesis in Trametes coccinea BRFM310

Class: Amino-acid biosynthesis. Proteins placed by automatic annotation (unreviewed entries).

Other members. Genes: PYCCODRAFT_1444509 (A0A1Y2IR24)
